Cell cycle organisation > cytokinesis > endoplasmic reticulum (ER) reorganisation
Lolium perenne, MapMan bin assignment (PLAZA 5.0)

Identifier: 13.4.5
Parent bin: Cell cycle organisation > cytokinesis
Child terms with annotated genes: Cell cycle organisation > cytokinesis > endoplasmic reticulum (ER) reorganisation > ER-associated protein (Reticulon) (10); Cell cycle organisation > cytokinesis > endoplasmic reticulum (ER) reorganisation > ER tubulae formation factor (RHD3/RL) (3); Cell cycle organisation > cytokinesis > endoplasmic reticulum (ER) reorganisation > regulatory E3 ubiquitin protein ligase (LUNAPARK) (3); Cell cycle organisation > cytokinesis > endoplasmic reticulum (ER) reorganisation > ER body formation factor (NAIP) (4)

Cell cycle organisation > cytokinesis > endoplasmic reticulum (ER) reorganisation > ER-associated protein (Reticulon) (10):
V3.Lp_chr1_0G6420, V3.Lp_chr2_0G12124, V3.Lp_chr2_0G258, V3.Lp_chr3_0G15084, V3.Lp_chr3_0G4478, V3.Lp_chr3_0G6600, V3.Lp_chr4_0G20912, V3.Lp_chr4_0G4346, V3.Lp_chr4_0G6698, V3.Lp_chr7_0.1G8612

Cell cycle organisation > cytokinesis > endoplasmic reticulum (ER) reorganisation > ER tubulae formation factor (RHD3/RL) (3):
V3.Lp_chr3_0G12608 V3.Lp_chr4_0G15138 V3.Lp_chr5_0G1696

Cell cycle organisation > cytokinesis > endoplasmic reticulum (ER) reorganisation > regulatory E3 ubiquitin protein ligase (LUNAPARK) (3):
V3.Lp_chr6_0G20842, V3.Lp_chr6_0G20844, V3.Lp_chr2_0G24164

Cell cycle organisation > cytokinesis > endoplasmic reticulum (ER) reorganisation > ER body formation factor (NAIP) (4):
- V3.Lp_chr2_0G21140
- V3.Lp_chr4_0G8560
- V3.Lp_chr1_0G12764
- V3.Lp_chr3_0G18420
